A KEGG organism pathway
Organism: Segatella bryantii (Prokaryotes > Bacteria > Bacteroidota > Segatella)
The steps and any description are KEGG's general ones. This genome's genes are matched to them by orthology.
Only part of this genome's gene assignments is listed here.

## Genes
L6471_03560: DUF4982 domain-containing protein [K01190; EC 3.2.1.23]
L6471_04395: DUF4982 domain-containing protein [K01190; EC 3.2.1.23]
L6471_04950: beta-galactosidase [K01190; EC 3.2.1.23]
L6471_04970: glycoside hydrolase family 2 [K01190; EC 3.2.1.23]
L6471_05045: DUF4981 domain-containing protein [K01190; EC 3.2.1.23]
L6471_08505: DUF4982 domain-containing protein [K01190; EC 3.2.1.23]
L6471_11290: DUF4982 domain-containing protein [K01190; EC 3.2.1.23]
L6471_01210: glycoside hydrolase family 95 protein [K15923; EC 3.2.1.51]
L6471_03050: glycoside hydrolase family 95 protein [K15923; EC 3.2.1.51]
L6471_04925: glycoside hydrolase N-terminal domain-containing protein [K15923; EC 3.2.1.51]

This pathway is Other glycan degradation - Segatella bryantii.
KEGG pathway pby00511
Class: Metabolism > Glycan biosynthesis and metabolism
